LPS core biosynthesis in Nitratireductor aquibiodomus

Class: Bacterial outer membrane biogenesis. Proteins placed by automatic annotation (unreviewed entries).

Member: lipid IVA 3-deoxy-D-manno-octulosonic acid transferase (EC 2.4.99.12). Genes: SAMN05216452_3293 (A0A1H4MF92)
  lipid IVA (E. coli) + CMP-3-deoxy-beta-D-manno-octulosonate = alpha-Kdo-(2->6)-lipid IVA (E. coli) + CMP + H(+) [RHEA:28066]
